Nucleotide interconversion in Paeniclostridium sordellii R31809
Subsystem of AGORA2 Paeniclostridium sordellii R31809, a genome-scale metabolic model of Paeniclostridium sordellii R31809, version 2.01. It holds 44 reactions and 32 genes.
Reactions are grouped by the subsystem they have in other AGORA2 strains.

1. 2,3-Cyclic UMP 3-nucleotidohydrolase (23PDE2), EC 3.1.4.16
   2,3-cyclic UMP(1-) + Water => 3-UMP(2-) + proton  (cytoplasm)
   Genes: Paeniclostridium_sordellii_R31809__.RAST.CDS.692 or Paeniclostridium_sordellii_R31809__.RAST.CDS.466
   MetaNetX MNXR34

2. 2,3-Cyclic CMP 3-nucleotidohydrolase (23PDE4), EC 3.1.4.16
   2,3-Cyclic CMP + Water => 3-cmp + proton  (cytoplasm)
   Genes: Paeniclostridium_sordellii_R31809__.RAST.CDS.692 or Paeniclostridium_sordellii_R31809__.RAST.CDS.466
   MetaNetX MNXR35

3. 2,3-Cyclic AMP 3-nucleotidohydrolase (23PDE7), EC 3.1.4.16
   2,3-Cyclic AMP + Water => 3-AMP(2-) + proton  (cytoplasm)
   Genes: Paeniclostridium_sordellii_R31809__.RAST.CDS.466 or Paeniclostridium_sordellii_R31809__.RAST.CDS.692
   MetaNetX MNXR36

4. 2,3-Cyclic GMP 3-nucleotidohydrolase (23PDE9), EC 3.1.4.16
   2,3-Cyclic GMP + Water => 3-GMP + proton  (cytoplasm)
   Genes: Paeniclostridium_sordellii_R31809__.RAST.CDS.692 or Paeniclostridium_sordellii_R31809__.RAST.CDS.466
   MetaNetX MNXR37

5. Adenylate Kinase (ADK1), EC 2.7.4.3
   AMP + ATP <=> 2 ADP  (cytoplasm)
   Genes: Paeniclostridium_sordellii_R31809__.RAST.CDS.1912
   Rhea 12976; KEGG R00127; MetaNetX MNXR95450

6. adenylate kinase (Inorganic triphosphate) (ADK2), EC 2.7.4.3
   AMP + triphosphate(5-) <=> ADP + Diphosphate  (cytoplasm)
   Genes: Paeniclostridium_sordellii_R31809__.RAST.CDS.1912
   MetaNetX MNXR480

7. ADPribose Diphosphatase (ADPRDP), EC 3.6.1.13
   ADPribose + Water => AMP + 2 proton + alpha-D-Ribose 5-phosphate  (cytoplasm)
   Genes: Paeniclostridium_sordellii_R31809__.RAST.CDS.2177 or Paeniclostridium_sordellii_R31809__.RAST.CDS.1134 or Paeniclostridium_sordellii_R31809__.RAST.CDS.257
   MetaNetX MNXR95480

8. Adenylosuccinate Synthase (ADSS), EC 6.3.4.4
   L-aspartate + GTP + IMP => N6-(1,2-Dicarboxyethyl)-AMP + GDP + 2 proton + hydrogenphosphate  (cytoplasm)
   Genes: Paeniclostridium_sordellii_R31809__.RAST.CDS.3288
   Rhea 15756; KEGG R01135; MetaNetX MNXR95495

9. 3, 5-Bisphosphate Nucleotidase (BPNT), EC 3.1.3.7, 3.1.3.97
   Water + adenosine 3,5-bismonophosphate(4-) => AMP + hydrogenphosphate  (cytoplasm)
   Rhea 10043; KEGG R00188; MetaNetX MNXR96321

10. ATPcytidine 5-Phosphotransferase (CYTDK1), EC 2.7.1.213, 2.7.1.48
   ATP + Cytidine => ADP + CMP + proton  (cytoplasm)
   Genes: Paeniclostridium_sordellii_R31809__.RAST.CDS.2186 or Paeniclostridium_sordellii_R31809__.RAST.CDS.2868
   Rhea 24677; KEGG R00513; MetaNetX MNXR97041

11. cytidine kinase (GTP) (CYTDK2), EC 2.7.1.213, 2.7.1.48
   Cytidine + GTP => CMP + GDP + proton  (cytoplasm)
   Genes: Paeniclostridium_sordellii_R31809__.RAST.CDS.2186 or Paeniclostridium_sordellii_R31809__.RAST.CDS.2868
   Rhea 28165; KEGG R00517; MetaNetX MNXR97042

12. ITPcytidine 5-phosphotransferase (CYTDK3), EC 2.7.4.14
   Cytidine + ITP(3-) => CMP + proton + IDP(3-)  (cytoplasm)
   Genes: Paeniclostridium_sordellii_R31809__.RAST.CDS.1510
   MetaNetX MNXR73711

13. Cytidylate Kinase (CMP) (CYTK1), EC 2.7.4.14, 2.7.4.25
   ATP + CMP <=> ADP + CDP  (cytoplasm)
   Genes: Paeniclostridium_sordellii_R31809__.RAST.CDS.1510
   Rhea 11603; KEGG R00512; MetaNetX MNXR97047

14. Nucleoside-Diphosphate Kinase (ATP:CDP) (NDPK3), EC 2.7.4.6
   ATP + CDP <=> ADP + CTP  (cytoplasm)
   Rhea 25240; KEGG R00570; MetaNetX MNXR101936

15. ribonucleoside-triphosphate reductase (CTP) (RNTR3), EC 1.17.4.2
   CTP + Reduced thioredoxin => dCTP + Water + Oxidized thioredoxin  (cytoplasm)
   Genes: Paeniclostridium_sordellii_R31809__.RAST.CDS.1993 or Paeniclostridium_sordellii_R31809__.RAST.CDS.1955
   KEGG R02022; MetaNetX MNXR104076

16. Ribonucleoside-Diphosphate Reductase (CDP) (RNDR3), EC 1.17.4.1
   CDP + Reduced thioredoxin => dCDP + Water + Oxidized thioredoxin  (cytoplasm)
   Genes: unknown gene and Paeniclostridium_sordellii_R31809__.RAST.CDS.1518 and Paeniclostridium_sordellii_R31809__.RAST.CDS.1517
   KEGG R02024; MetaNetX MNXR104064

17. Cytidylate Kinase (dCMP) (CYTK2), EC 2.7.4.13, 2.7.4.14, 2.7.4.25
   ATP + dCMP <=> ADP + dCDP  (cytoplasm)
   Genes: Paeniclostridium_sordellii_R31809__.RAST.CDS.1510
   Rhea 25097; KEGG R01665; MetaNetX MNXR97053

18. Deoxyadenosine Deaminase (DADA), EC 3.5.4.4
   2-deoxyadenosine + Water + proton => Deoxyinosine + Ammonium  (cytoplasm)
   Genes: Paeniclostridium_sordellii_R31809__.RAST.CDS.1599 or Paeniclostridium_sordellii_R31809__.RAST.CDS.1101
   Rhea 28193; KEGG R02556; MetaNetX MNXR97076

19. Deoxyadenosine Kinase (DADNK), EC 2.7.1.145, 2.7.1.74, 2.7.1.76
   ATP + 2-deoxyadenosine => ADP + dAMP(2-) + proton  (cytoplasm)
   Genes: (Paeniclostridium_sordellii_R31809__.RAST.CDS.3182 or Paeniclostridium_sordellii_R31809__.RAST.CDS.3183) and (Paeniclostridium_sordellii_R31809__.RAST.CDS.3182 or Paeniclostridium_sordellii_R31809__.RAST.CDS.3183)
   Rhea 23455; KEGG R02089; MetaNetX MNXR97079

20. ATP:AMP Phosphotransferase Ec:2.7.4.11 (r0345)
   ATP + dAMP(2-) <=> ADP + dADP  (cytoplasm)
   Genes: Paeniclostridium_sordellii_R31809__.RAST.CDS.1912
   MetaNetX MNXR68634

21. guanylate kinase (GMPdATP) (GK2), EC 2.7.4.8
   dATP + GMP <=> dADP + GDP  (cytoplasm)
   Genes: Paeniclostridium_sordellii_R31809__.RAST.CDS.2115
   MetaNetX MNXR69139

22. Deoxyuridine Kinase (ATP:Deoxyuridine) (DURIK1), EC 2.7.1.145, 2.7.1.21
   ATP + Deoxyuridine => ADP + dUMP + proton  (cytoplasm)
   Genes: Paeniclostridium_sordellii_R31809__.RAST.CDS.3425
   Rhea 28209; KEGG R02099; MetaNetX MNXR97817

23. Deoxyuridine Phosphorylase (DURIPP), EC 2.4.2.1, 2.4.2.2, 2.4.2.3, 2.4.2.4
   Deoxyuridine + hydrogenphosphate <=> 2-Deoxy-D-ribose 1-phosphate + uracil  (cytoplasm)
   Genes: Paeniclostridium_sordellii_R31809__.RAST.CDS.1486 or Paeniclostridium_sordellii_R31809__.RAST.CDS.2181 or Paeniclostridium_sordellii_R31809__.RAST.CDS.1685 or Paeniclostridium_sordellii_R31809__.RAST.CDS.447 or Paeniclostridium_sordellii_R31809__.RAST.CDS.1687 or Paeniclostridium_sordellii_R31809__.RAST.CDS.2182
   Rhea 22827; KEGG R02484; MetaNetX MNXR97818

24. IMP Dehydrogenase (IMPD), EC 1.1.1.205
   Water + IMP + Nicotinamide adenine dinucleotide => proton + Nicotinamide adenine dinucleotide - reduced + Xanthosine 5-phosphate  (cytoplasm)
   Genes: Paeniclostridium_sordellii_R31809__.RAST.CDS.926 or Paeniclostridium_sordellii_R31809__.RAST.CDS.3191 or Paeniclostridium_sordellii_R31809__.RAST.CDS.3444
   Rhea 11711; KEGG R01130; MetaNetX MNXR100830

25. GMP Synthase (GMPS2), EC 6.3.5.2
   ATP + L-glutamine + Water + Xanthosine 5-phosphate => AMP + L-glutamate + GMP + 2 proton + Diphosphate  (cytoplasm)
   Genes: Paeniclostridium_sordellii_R31809__.RAST.CDS.3192
   Rhea 11683; KEGG R01231; MetaNetX MNXR100384

26. Guanylate Kinase (GMP:ATP) (GK1), EC 2.7.4.8
   ATP + GMP <=> ADP + GDP  (cytoplasm)
   Genes: Paeniclostridium_sordellii_R31809__.RAST.CDS.2115
   Rhea 20783; KEGG R00332; MetaNetX MNXR100144

27. Nucleoside-Diphosphate Kinase (ATP:GDP) (NDPK1), EC 2.7.4.6
   ATP + GDP <=> ADP + GTP  (cytoplasm)
   Rhea 27689; KEGG R00330; MetaNetX MNXR96119

28. Nucleoside-Diphosphate Kinase (ATP:UDP) (NDPK2), EC 2.7.4.6
   ATP + UDP <=> ADP + UTP  (cytoplasm)
   Rhea 25101; KEGG R00156; MetaNetX MNXR101935

29. UTPcytidine 5-phosphotransferase (CYTDK4), EC 2.7.1.48
   Cytidine + UTP => CMP + proton + UDP  (cytoplasm)
   Genes: Paeniclostridium_sordellii_R31809__.RAST.CDS.2186 or Paeniclostridium_sordellii_R31809__.RAST.CDS.2868
   MetaNetX MNXR73672

30. ribonucleoside-triphosphate reductase (UTP) (RNTR4), EC 1.17.4.2
   Reduced thioredoxin + UTP => dUTP + Water + Oxidized thioredoxin  (cytoplasm)
   Genes: Paeniclostridium_sordellii_R31809__.RAST.CDS.1993 or Paeniclostridium_sordellii_R31809__.RAST.CDS.1955
   KEGG R02023; MetaNetX MNXR104079

31. Purine-Nucleoside Phosphorylase (Adenosine) (PUNP1), EC 2.4.2.1
   Adenosine + hydrogenphosphate <=> Adenine + alpha-D-Ribose 1-phosphate  (cytoplasm)
   Genes: Paeniclostridium_sordellii_R31809__.RAST.CDS.447 or Paeniclostridium_sordellii_R31809__.RAST.CDS.1685 or Paeniclostridium_sordellii_R31809__.RAST.CDS.2181 or Paeniclostridium_sordellii_R31809__.RAST.CDS.1486
   Rhea 27645; KEGG R01561; MetaNetX MNXR103343

32. adenine deaminase (ADD), EC 3.5.4.2
   Adenine + Water + proton => Hypoxanthine + Ammonium  (cytoplasm)
   Genes: Paeniclostridium_sordellii_R31809__.RAST.CDS.3124
   Rhea 23691; KEGG R01244; MetaNetX MNXR95443

33. Purine-Nucleoside Phosphorylase (Xanthosine) (PUNP7), EC 2.4.2.-, 2.4.2.1
   hydrogenphosphate + xanthosine <=> alpha-D-Ribose 1-phosphate + Xanthine  (cytoplasm)
   Genes: Paeniclostridium_sordellii_R31809__.RAST.CDS.1486 or Paeniclostridium_sordellii_R31809__.RAST.CDS.2181 or Paeniclostridium_sordellii_R31809__.RAST.CDS.1685 or Paeniclostridium_sordellii_R31809__.RAST.CDS.447
   Rhea 27641; KEGG R02297; MetaNetX MNXR103349

34. Ribonucleoside-Diphosphate Reductase (ADP) (RNDR1), EC 1.17.4.1
   ADP + Reduced thioredoxin => dADP + Water + Oxidized thioredoxin  (cytoplasm)
   Genes: unknown gene and Paeniclostridium_sordellii_R31809__.RAST.CDS.1518 and Paeniclostridium_sordellii_R31809__.RAST.CDS.1517
   KEGG R02017; MetaNetX MNXR104060

35. Ribonucleoside-Diphosphate Reductase (GDP) (RNDR2), EC 1.17.4.1
   GDP + Reduced thioredoxin => dGDP + Water + Oxidized thioredoxin  (cytoplasm)
   Genes: unknown gene and Paeniclostridium_sordellii_R31809__.RAST.CDS.1517 and Paeniclostridium_sordellii_R31809__.RAST.CDS.1518
   KEGG R02019; MetaNetX MNXR104062

36. Deoxyguanylate Kinase (dGMP:ATP) (DGK1), EC 2.7.4.12, 2.7.4.13, 2.7.4.8
   ATP + dGMP <=> ADP + dGDP  (cytoplasm)
   Genes: Paeniclostridium_sordellii_R31809__.RAST.CDS.2115
   Rhea 12700; KEGG R02090; MetaNetX MNXR97320

37. Ribonucleoside-Diphosphate Reductase (UDP) (RNDR4), EC 1.17.4.1
   Reduced thioredoxin + UDP => dUDP + Water + Oxidized thioredoxin  (cytoplasm)
   Genes: Paeniclostridium_sordellii_R31809__.RAST.CDS.1518 and Paeniclostridium_sordellii_R31809__.RAST.CDS.1517 and unknown gene
   KEGG R02018; MetaNetX MNXR104066

38. ribonucleoside-triphosphate reductase (ATP) (RNTR1), EC 1.17.4.2
   ATP + Reduced thioredoxin => dATP + Water + Oxidized thioredoxin  (cytoplasm)
   Genes: Paeniclostridium_sordellii_R31809__.RAST.CDS.1955 or Paeniclostridium_sordellii_R31809__.RAST.CDS.1993
   KEGG R02014; MetaNetX MNXR104070

39. ribonucleoside-triphosphate reductase (GTP) (RNTR2), EC 1.17.4.2
   GTP + Reduced thioredoxin => dGTP + Water + Oxidized thioredoxin  (cytoplasm)
   Genes: Paeniclostridium_sordellii_R31809__.RAST.CDS.1955 or Paeniclostridium_sordellii_R31809__.RAST.CDS.1993
   KEGG R02020; MetaNetX MNXR104073

40. Thymidine Kinase (ATP:Thymidine) (TMDK1), EC 2.7.1.145, 2.7.1.21
   ATP + Thymidine => ADP + dTMP + proton  (cytoplasm)
   Genes: Paeniclostridium_sordellii_R31809__.RAST.CDS.3425
   KEGG R01567; MetaNetX MNXR104885

41. DTMP Kinase (DTMPK), EC 2.7.4.12, 2.7.4.13, 2.7.4.9
   ATP + dTMP => ADP + dTDP  (cytoplasm)
   Genes: Paeniclostridium_sordellii_R31809__.RAST.CDS.3366
   Rhea 13520; KEGG R02094; MetaNetX MNXR97804

42. Nucleoside-Diphosphate Kinase (ATP:dTDP) (NDPK4), EC 2.7.4.6
   ATP + dTDP <=> ADP + dTTP  (cytoplasm)
   Rhea 27685; KEGG R02093; MetaNetX MNXR101937

43. UMP Kinase (UMPK), EC 2.7.4.14, 2.7.4.22, 2.7.4.4
   ATP + UMP <=> ADP + UDP  (cytoplasm)
   KEGG R00158; MetaNetX MNXR105118

44. ATP:Deoxyguanosine 5-Phosphotransferase (r0456), EC 2.7.1.113
   ATP + Deoxyguanosine => ADP + dGMP + proton  (cytoplasm)
   Genes: (Paeniclostridium_sordellii_R31809__.RAST.CDS.3183 or Paeniclostridium_sordellii_R31809__.RAST.CDS.3182) and (Paeniclostridium_sordellii_R31809__.RAST.CDS.3183 or Paeniclostridium_sordellii_R31809__.RAST.CDS.3182)
   MetaNetX MNXR1527